# Photosynthesis > carbon dioxide-bicarbonate interconversion > alpha-type carbonic anhydrase

Organism: Arabidopsis thaliana
Source: MapMan bin assignment (PLAZA 5.0)

Genes assigned to this bin (7):
ACA3, ACA7, ACA5, ACA1, ACA6, ACA2, ACA4

Identifier: 1.5.1
Parent bin: Photosynthesis > carbon dioxide-bicarbonate interconversion
